Organism: Oryza sativa ssp. indica
Source: MapMan bin assignment (PLAZA 5.0)

Genes assigned to this bin (1):
- OsR498G0204140800.01

MapMan bin: Protein homeostasis > ubiquitin-proteasome system > ubiquitin-fold protein conjugation > Cullin-based ubiquitylation complexes > CUL3-BTB E3 ubiquitin ligase complexes > BTB/POZ substrate adaptor activities > substate adaptor (NPH3)
Identifier: 19.2.2.8.2.2.1
Parent bin: Protein homeostasis > ubiquitin-proteasome system > ubiquitin-fold protein conjugation > Cullin-based ubiquitylation complexes > CUL3-BTB E3 ubiquitin ligase complexes > BTB/POZ substrate adaptor activities
